Path2Models BMID000000141289: Phosphonate and phosphinate metabolism
Organism: Alteromonas macleodii (strain DSM 17117 / Deep ecotype)
2 reactions and 2 genes.
The model assigns no subsystems; reactions are grouped by the KEGG pathway of their KEGG reaction, so a group may be only a fragment of its pathway. Arrows are two-way because the pipeline did not curate directions.

1. Phosphonoacetate phosphonohydrolase, EC 3.11.1.2
   H2O + hydrogen phosphonatoacetate(2-) <=> H(+) + acetate + phosphate  (intracellular)
   Genes: MADE_1003025

2. R04249, EC 1.1.99.-
   (2-aminoethyl)phosphonic acid zwitterion <=> 1-hydroxy-2-aminoethylphosphonic acid  (intracellular)
   Genes: MADE_1012115